MapMan bin: Protein biosynthesis > aminoacyl-tRNA synthetase activities > glutamyl-tRNA-dependent amidotransferase complex
Species: Triticum dicoccoides
Database: MapMan bin assignment (PLAZA 5.0)
Identifier: 17.2.8
Parent bin: Protein biosynthesis > aminoacyl-tRNA synthetase activities
Child terms with annotated genes: Protein biosynthesis > aminoacyl-tRNA synthetase activities > glutamyl-tRNA-dependent amidotransferase complex > component GatA (2); Protein biosynthesis > aminoacyl-tRNA synthetase activities > glutamyl-tRNA-dependent amidotransferase complex > component GatB (3); Protein biosynthesis > aminoacyl-tRNA synthetase activities > glutamyl-tRNA-dependent amidotransferase complex > component GatC (2)

Protein biosynthesis > aminoacyl-tRNA synthetase activities > glutamyl-tRNA-dependent amidotransferase complex > component GatA (2):
LOC119356877, LOC119366125

Protein biosynthesis > aminoacyl-tRNA synthetase activities > glutamyl-tRNA-dependent amidotransferase complex > component GatB (3):
- TRIDC6BG018620
- TRIDC6AG013330
- LOC119363892 (glutamyl-tRNA(Gln) amidotransferase subunit B, chloroplastic/mitochondrial)

Protein biosynthesis > aminoacyl-tRNA synthetase activities > glutamyl-tRNA-dependent amidotransferase complex > component GatC (2):
TRIDC5AG054180, LOC119311658
